Organism: Ananas comosus
Source: MapMan bin assignment (PLAZA 5.0)

Genes assigned to this bin (3):
- Aco015475
- Aco007754
- Aco010972

MapMan bin: Vesicle trafficking > Golgi-ER retrograde trafficking > Coat protein I (COPI) coatomer machinery > coat protein complex > cargo adaptor F-subcomplex > subunit zeta
Identifier: 22.2.1.1.4.4
Parent bin: Vesicle trafficking > Golgi-ER retrograde trafficking > Coat protein I (COPI) coatomer machinery > coat protein complex > cargo adaptor F-subcomplex
